Fatty acids biosynthesis in Fructobacillus americanaquae KI3 B9

Genome GCF_024029775.1 (Bacilli); 9 of 15 orthologous groups present.

- AccA, Acetyl-CoA carboxylase alpha subunit (COG0825; EC 6.4.1.2): M3M36_RS04675 (WP_252773446.1, 265 aa)
  hydrogencarbonate + acetyl-CoA + ATP = malonyl-CoA + ADP + phosphate + H(+)
- AccB, Biotin carboxyl carrier protein (COG0511): M3M36_RS04655 (WP_252773442.1, 158 aa)
- AccD, Acetyl-CoA carboxylase beta subunit (COG0777; EC 6.4.1.2): M3M36_RS04670 (WP_252773445.1, 280 aa)
  hydrogencarbonate + acetyl-CoA + ATP = malonyl-CoA + ADP + phosphate + H(+)
- FabD, Malonyl CoA-acyl carrier protein transacylase (COG0331; EC 2.3.1.39): M3M36_RS04640 (WP_252773439.1, 313 aa)
  holo-[ACP] + malonyl-CoA = malonyl-[ACP] + CoA
- FabH, 3-oxoacyl-[acyl-carrier-protein] synthase III (COG0332; EC 2.3.1.41;EC 2.3.1.180): M3M36_RS04490 (WP_252773413.1, 324 aa), M3M36_RS04625 (WP_252773437.1, 324 aa)
  a fatty acyl-[ACP] + malonyl-[ACP] + H(+) = a 3-oxoacyl-[ACP] + holo-[ACP] + CO2; malonyl-[ACP] + acetyl-CoA + H(+) = 3-oxobutanoyl-[ACP] + CO2 + CoA
- FabG, 3-oxoacyl-[acyl-carrier-protein] reductase (COG1028; EC 1.1.1.100): M3M36_RS00365 (WP_252773908.1, 261 aa), M3M36_RS01465 (WP_252774098.1, 246 aa), M3M36_RS04645 (WP_252773440.1, 242 aa), M3M36_RS05455 (WP_252773577.1, 255 aa)
  a (3R)-hydroxyacyl-[ACP] + NADP(+) = a 3-oxoacyl-[ACP] + NADPH + H(+)
- FabA, 3-hydroxymyristoyl/3-hydroxydecanoyl-[acyl carrier protein] dehydratase (COG0764; EC 4.2.1.59): M3M36_RS04615 (WP_252773436.1, 147 aa), M3M36_RS04660 (WP_252773443.1, 143 aa)
  a (3R)-hydroxyacyl-[ACP] = a (2E)-enoyl-[ACP] + H2O
- FabB, 3-oxoacyl-[acyl-carrier-protein] synthase (COG0304; EC 2.3.1.41): M3M36_RS04650 (WP_252773441.1, 416 aa)
  a fatty acyl-[ACP] + malonyl-[ACP] + H(+) = a 3-oxoacyl-[ACP] + holo-[ACP] + CO2
- AcpP, Acyl carrier protein (COG0236): M3M36_RS04630 (WP_047974605.1, 80 aa), M3M36_RS04825 (WP_047974650.1, 78 aa), M3M36_RS05780 (WP_252773634.1, 82 aa)
Not found in this genome: AccC (COG0439), FabI (COG0623), PaaJ (COG0183), FadB (COG1250), CaiD (COG1024), CaiA (COG1960)
